Organism: Capsella rubella

Inferred computationally, by protein orthology, from the curated rice pathway; names of forms and residue numbers follow that pathway's proteins.

Steps (the source gives no order):

1. Conversion of L-Cys to L-Ala
Inputs: a protein L-cysteine + L-Cys
Outputs: L-Ala + a protein-S-sulfanylcysteine
Location: mitochondrial matrix
Catalyst: Carubv10026372m, cysteine desulfurase activity (EC 2.8.1.7)
Where:
  L-Cys = L-cysteine zwitterion
  L-Ala = L-alanine zwitterion

2. protein L-cysteine+ free L-cysteine->protein-S-sulfanylcysteine+L-alanine plastidic
Inputs: a protein L-cysteine + L-Cys
Outputs: a protein-S-sulfanylcysteine + L-Ala
Location: plastid stroma
Catalyst: Carubv10012604m, cysteine desulfurase activity (EC 2.8.1.7)

Members (2): Carubv10012604m, Carubv10026372m

Pathway: Alanine biosynthesis III
Plant Reactome R-CRU-1119319; GO: alanine biosynthetic process (GO:0006523)

Parent pathway: Amino acid biosynthesis